Organism: Brassica napus
Source: MapMan bin assignment (PLAZA 5.0)

Genes assigned to this bin (18):
A02p38960, A03p47520, A03p65660, A05p04440, A05p28360, A06p03250, A07p35900, A08p03250, A09p17330, A09p24890, A09p31950, A09p66890, A10p10210, A10p17030, C03p52890, C03p89560, C06p05380, C06p23970

MapMan bin: RNA biosynthesis > RNA polymerase II-dependent transcription > transcription co-activation > TFIId complex > component TAF15
Identifier: 15.3.4.2.10
Parent bin: RNA biosynthesis > RNA polymerase II-dependent transcription > transcription co-activation > TFIId complex
